Glycolysis in Wohlfahrtiimonas chitiniclastica SH04

Class: Carbohydrate degradation. Proteins placed by automatic annotation (unreviewed entries).

Sub-pathway: D-glyceraldehyde 3-phosphate and glycerone phosphate from D-glucose
Step 2 of 4: glucose-6-phosphate isomerase (EC 5.3.1.9). Genes: pgi (F387_01457, L8XUE4)
  alpha-D-glucose 6-phosphate = beta-D-fructose 6-phosphate [RHEA:11816]
Step 4 of 4: fructose-bisphosphate aldolase (EC 4.1.2.13). Genes: F387_01220 (L8XYA0)
  beta-D-fructose 1,6-bisphosphate = D-glyceraldehyde 3-phosphate + dihydroxyacetone phosphate [RHEA:14729]

Sub-pathway: D-glyceraldehyde 3-phosphate from glycerone phosphate
Step 1 of 1: triose-phosphate isomerase (EC 5.3.1.1). Genes: tpiA (F387_00378, L8XVS6)
  D-glyceraldehyde 3-phosphate = dihydroxyacetone phosphate [RHEA:18585]

Sub-pathway: pyruvate from D-glyceraldehyde 3-phosphate
Step 2 of 5: phosphoglycerate kinase (EC 2.7.2.3). Genes: pgk (F387_01480, L8XZE7)
  (2R)-3-phosphoglycerate + ATP = (2R)-3-phospho-glyceroyl phosphate + ADP [RHEA:14801]
Step 3 of 5: phosphoglycerate mutase (2,3-diphosphoglycerate-dependent) (EC 5.4.2.11); phosphoglycerate mutase (2,3-diphosphoglycerate-independent) (EC 5.4.2.12). Genes: gpmI (F387_00195, L8XXM8)
  (2R)-2-phosphoglycerate = (2R)-3-phosphoglycerate [RHEA:15901]
Step 4 of 5: phosphopyruvate hydratase (EC 4.2.1.11). Genes: eno (F387_01249, L8XUP5)
  (2R)-2-phosphoglycerate = phosphoenolpyruvate + H2O [RHEA:10164]
Step 5 of 5: pyruvate kinase (EC 2.7.1.40). Genes: F387_01741 (L8XWY9), F387_01686 (L8XZW8)
  pyruvate + ATP = phosphoenolpyruvate + ADP + H(+) [RHEA:18157]

Not placed at a step:
Other members. Genes: F387_01211 (L8XZK3)
